Organism: Copranaerobaculum intestinale. Proteins placed by automatic annotation (unreviewed entries).

Sub-pathway: D-alanine from L-alanine
Step 1 of 1: alanine racemase (EC 5.1.1.1). Genes: alr (GSF08_06935, A0A6N8UAR6)
  L-alanine = D-alanine [RHEA:20249]

Pathway: D-alanine biosynthesis (amino-acid biosynthesis) in Copranaerobaculum intestinale.
